A KEGG organism pathway
Organism: Staphylococcus devriesei (Prokaryotes > Bacteria > Bacilli > Staphylococcus)
Genes are placed on KEGG's reference pathway by orthology. The organism may not use every step.

Reaction sequence 1
1) Chorismate <=> Isochorismate (R01717, EC 5.4.4.2). Catalysed by menaquinone-specific isochorismate synthase: Q2T90_10405.
2) Isochorismate => 2-Succinyl-5-enolpyruvyl-6-hydroxy-3-cyclohexene-1-carboxylate. Isochorismate + 2-Oxoglutarate <=> 2-Succinyl-5-enolpyruvyl-6-hydroxy-3-cyclohexene-1-carboxylate + CO2 (R08165, EC 2.2.1.9). Catalysed by 2-succinyl-5-enolpyruvyl-6-hydroxy-3-cyclohexene-1-carboxylate synthase: menD (Q2T90_10410).
3) 2-Succinyl-5-enolpyruvyl-6-hydroxy-3-cyclohexene-1-carboxylate => (1R,6R)-6-Hydroxy-2-succinylcyclohexa-2,4-diene-1-carboxylate. 2-Succinyl-5-enolpyruvyl-6-hydroxy-3-cyclohexene-1-carboxylate <=> (1R,6R)-6-Hydroxy-2-succinylcyclohexa-2,4-diene-1-carboxylate + Pyruvate (R08166, EC 4.2.99.20). Catalysed by 2-succinyl-6-hydroxy-2,4-cyclohexadiene-1-carboxylate synthase: menH (Q2T90_10415).
4) (1R,6R)-6-Hydroxy-2-succinylcyclohexa-2,4-diene-1-carboxylate => 2-Succinylbenzoate. 2-Succinylbenzoate + H2O <=> (1R,6R)-6-Hydroxy-2-succinylcyclohexa-2,4-diene-1-carboxylate (R04031, EC 4.2.1.113). Catalysed by o-succinylbenzoate synthase: menC (Q2T90_02060).
5) 2-Succinylbenzoate => 2-Succinylbenzoyl-CoA. ATP + 2-Succinylbenzoate + CoA <=> AMP + Diphosphate + 2-Succinylbenzoyl-CoA (R04030, EC 6.2.1.26). Catalysed by o-succinylbenzoate---CoA ligase: menE (Q2T90_02065).
6) 2-Succinylbenzoyl-CoA <=> 1,4-Dihydroxy-2-naphthoyl-CoA. 2-Succinylbenzoyl-CoA <=> 1,4-Dihydroxy-2-naphthoyl-CoA + H2O (R07263, EC 4.1.3.36). Catalysed by naphthoate synthase: menB (Q2T90_10420).
7) 1,4-Dihydroxy-2-naphthoyl-CoA => 1,4-Dihydroxy-2-naphthoate. 1,4-Dihydroxy-2-naphthoyl-CoA + H2O <=> 1,4-Dihydroxy-2-naphthoate + CoA (R07262, EC 3.1.2.28). Catalysed by 1,4-dihydroxy-2-naphthoyl-CoA hydrolase: Q2T90_09980.
8) 1,4-Dihydroxy-2-naphthoate + all-trans-Polyprenyl diphosphate => Demethylmenaquinol. all-trans-Polyprenyl diphosphate + 1,4-Dihydroxy-2-naphthoate <=> Demethylmenaquinol + Diphosphate + CO2 (R10757, EC 2.5.1.74). Catalysed by 1,4-dihydroxy-2-naphthoate polyprenyltransferase: Q2T90_10400.
9) Demethylmenaquinol => Menaquinol. Demethylmenaquinol + S-Adenosyl-L-methionine <=> Menaquinol + S-Adenosyl-L-homocysteine (R09736, EC 2.1.1.163). Catalysed by demethylmenaquinone methyltransferase / 2-methoxy-6-polyprenyl-1,4-benzoquinol methylase: Q2T90_00645.

Further reactions
* 2-Methoxy-6-all-trans-polyprenyl-1,4-benzoquinol => 5-Methoxy-2-methyl-3-(all-trans-polyprenyl)benzene-1,4-diol. S-Adenosyl-L-methionine + 2-Methoxy-6-all-trans-polyprenyl-1,4-benzoquinol <=> S-Adenosyl-L-homocysteine + 5-Methoxy-2-methyl-3-(all-trans-polyprenyl)benzene-1,4-diol (R09737, EC 2.1.1.201). Catalysed by demethylmenaquinone methyltransferase / 2-methoxy-6-polyprenyl-1,4-benzoquinol methylase: Q2T90_00645.
* 2-Polyprenyl-6-methoxy-1,4-benzoquinone + S-Adenosyl-L-methionine <=> 2-Polyprenyl-3-methyl-6-methoxy-1,4-benzoquinone + S-Adenosyl-L-homocysteine (R08774). Catalysed by demethylmenaquinone methyltransferase / 2-methoxy-6-polyprenyl-1,4-benzoquinol methylase: Q2T90_00645.

The pathway described above: Ubiquinone and other terpenoid-quinone biosynthesis - Staphylococcus devriesei
KEGG pathway sdev00130
Class: Metabolism > Metabolism of cofactors and vitamins

Modules complete in this genome
* Menaquinone biosynthesis, chorismate (+ polyprenyl-PP) => menaquinol (M00116)
